Pathway: Ribosome biogenesis in eukaryotes - Shewanella maritima
KEGG pathway smai03008
Organism: Shewanella maritima (Prokaryotes > Bacteria > other Gammaproteobacteria > Shewanella)
The steps and any description are KEGG's general ones. This genome's genes are matched to them by orthology.
Class: Genetic Information Processing > Translation

Genes:
EXU30_15440: ribonuclease III [K03685; EC 3.1.26.3]
EXU30_06590: oligoribonuclease [K13288; EC 3.1.-.-]
